Lipoprotein biosynthesis (diacylglyceryl transfer) in Actinomadura madurae

Class: Protein modification. Proteins placed by automatic annotation (unreviewed entries).

Member: phosphatidylglycerol--prolipoprotein diacylglyceryl transferase (EC 2.5.1.145). Genes: lgt (SAMN04489713_101835, A0A1I4XEY9)
  L-cysteinyl-[prolipoprotein] + a 1,2-diacyl-sn-glycero-3-phospho-(1'-sn-glycerol) = an S-1,2-diacyl-sn-glyceryl-L-cysteinyl-[prolipoprotein] + sn-glycerol 1-phosphate + H(+) [RHEA:56712]
